Organism: Campylobacter estrildidarum. Proteins placed by automatic annotation (unreviewed entries).

Sub-pathway: carbamoyl phosphate from bicarbonate
Step 1 of 1: carbamoyl-phosphate synthase (glutamine-hydrolyzing) (EC 6.3.5.5). Genes: carA (CQA69_02175, A0A4U7BT28)
  hydrogencarbonate + L-glutamine + 2 ATP + H2O = carbamoyl phosphate + L-glutamate + 2 ADP + phosphate + 2 H(+) [RHEA:18633]
  L-glutamine + H2O = L-glutamate + NH4(+) [RHEA:15889]
Step 1 of 1: carbamoyl-phosphate synthase (glutamine-hydrolyzing) (EC 6.3.5.5); carbamoyl-phosphate synthase (ammonia) (EC 6.3.4.16). Genes: carB (CQA69_03015, A0A4U7BHF2)
  hydrogencarbonate + L-glutamine + 2 ATP + H2O = carbamoyl phosphate + L-glutamate + 2 ADP + phosphate + 2 H(+) [RHEA:18633]
  hydrogencarbonate + NH4(+) + 2 ATP = carbamoyl phosphate + 2 ADP + phosphate + 2 H(+) [RHEA:18029]

Sub-pathway: L-arginine from L-ornithine and carbamoyl phosphate
Step 2 of 3: argininosuccinate synthase (EC 6.3.4.5). Genes: argG (CQA69_00160, A0A4U7BNZ9)
  L-citrulline + L-aspartate + ATP = 2-(N(omega)-L-arginino)succinate + AMP + diphosphate + H(+) [RHEA:10932]
Step 3 of 3: argininosuccinate lyase (EC 4.3.2.1). Genes: argH (CQA69_04695, A0A4U7BL42)
  2-(N(omega)-L-arginino)succinate = fumarate + L-arginine [RHEA:24020]

Pathway: L-arginine biosynthesis (amino-acid biosynthesis) in Campylobacter estrildidarum.
